Chorismate biosynthesis in Streptococcus pneumoniae TIGR4

Class: Metabolic intermediate biosynthesis. Proteins placed by automatic annotation (unreviewed entries).

Sub-pathway: chorismate from D-erythrose 4-phosphate and phosphoenolpyruvate
Step 1 of 7: 3-deoxy-7-phosphoheptulonate synthase (EC 2.5.1.54). Genes: SP_1701 (A0A0H2UR58), SP_1700 (A0A0H2URE3)
  D-erythrose 4-phosphate + phosphoenolpyruvate + H2O = 7-phospho-2-dehydro-3-deoxy-D-arabino-heptonate + phosphate [RHEA:14717]
Step 5 of 7: shikimate kinase (EC 2.7.1.71). Genes: aroK (SP_1370, A0A0H2UQP6)
  shikimate + ATP = 3-phosphoshikimate + ADP + H(+) [RHEA:13121]
